GDP-D-rhamnose biosynthesis

Organism: Papaver somniferum
Source: Plant Reactome R-PSO-1119428

Inferred computationally, by protein orthology, from the curated rice pathway; names of forms and residue numbers follow that pathway's proteins.

Part of: Carbohydrate metabolism

Steps:

Step 1: GDP-mannose 4,6-dehydratase
Equation: GDP-Man [cytosol] => H2O [cytosol] + GDP-4-dehydro-6-deoxy-D-mannose [cytoplasm]
Enzyme or catalyst: GDP-mannose 4,6-dehydratase [Golgi membrane], GDP-mannose 4,6-dehydratase activity (EC 4.2.1.47)
Where:
  GDP-Man = GDP-alpha-D-mannose(2-)
  GDP-4-dehydro-6-deoxy-D-mannose = GDP-4-dehydro-6-deoxy-alpha-D-mannose
  GDP-mannose 4,6-dehydratase = any of Homologues of UDP-glucuronate 4-epimerase (LOC_OS09G32670.1), Homologues of NAD dependent epimerase/dehydratase family domain containing protein (LOC_OS04G52730.1), Homologues of GDP-mannose 4,6 dehydratase 2 (LOC_OS06G04620.1), Homologues of UDP-glucuronate 4-epimerase (LOC_OS02G54890.1), Homologues of NAD dependent epimerase/dehydratase family protein (LOC_OS08G03570.1), Homologues of UDP-glucuronate 4-epimerase (LOC_OS03G14540.1), Homologues of UEL-1, Homologues of NAD dependent epimerase/dehydratase family domain containing protein (LOC_OS03G17000.1), Homologues of dihydroflavonol-4-reductase (LOC_OS03G08624.1)
  Homologues of UDP-glucuronate 4-epimerase (LOC_OS09G32670.1) = any of LOC113282912, LOC113296678
  Homologues of NAD dependent epimerase/dehydratase family domain containing protein (LOC_OS04G52730.1) = any of LOC113350369, LOC113347617
  Homologues of GDP-mannose 4,6 dehydratase 2 (LOC_OS06G04620.1) = any of LOC113289839, LOC113288813
  Homologues of UDP-glucuronate 4-epimerase (LOC_OS02G54890.1) = any of LOC113349944, LOC113347496, LOC113318778
  Homologues of NAD dependent epimerase/dehydratase family protein (LOC_OS08G03570.1) = any of LOC113323941, C5167_041293, LOC113288331, LOC113312717, LOC113289831
  Homologues of UDP-glucuronate 4-epimerase (LOC_OS03G14540.1) = any of LOC113275212, LOC113304905
  Homologues of UEL-1 = any of C5167_041293, LOC113323941, LOC113288331, LOC113312717, LOC113289831
  Homologues of NAD dependent epimerase/dehydratase family domain containing protein (LOC_OS03G17000.1) = any of LOC113289748, LOC113361192, LOC113299937, LOC113277780
  Homologues of dihydroflavonol-4-reductase (LOC_OS03G08624.1) = any of C5167_016844, LOC113356818
Leads on, in another pathway, to: GDP-L-fucose synthase (in GDP-L-fucose biosynthesis I (from GDP-D-mannose))

Genes (22): C5167_016844, C5167_041293, LOC113275212, LOC113277780, LOC113282912, LOC113288331, LOC113288813, LOC113289748, LOC113289831, LOC113289839, LOC113296678, LOC113299937, LOC113304905, LOC113312717, LOC113318778, LOC113323941, LOC113347496, LOC113347617, LOC113349944, LOC113350369, LOC113356818, LOC113361192